Pathway: Propanoate metabolism - Halosimplex rubrum
KEGG pathway hrr00640
Organism: Halosimplex rubrum (Prokaryotes > Archaea > Methanobacteriota > Halosimplex)
Derived from the reference map by orthology, which does not show that the pathway is active here.
Class: Metabolism > Carbohydrate metabolism

## Propanoyl-CoA metabolism, propanoyl-CoA => succinyl-CoA (module M00741, complete in this genome)
Step 1: Propanoyl-CoA => (S)-Methylmalonyl-CoA. ATP + Propanoyl-CoA + HCO3- <=> ADP + Orthophosphate + (S)-Methylmalonyl-CoA (R01859, EC 6.4.1.3). Catalysed by acetyl-CoA/propionyl-CoA/long-chain acyl-CoA carboxylase, biotin carboxylase, biotin carboxyl carrier protein: HZS55_18735; acetyl-CoA/propionyl-CoA carboxylase carboxyl transferase subunit: HZS55_15595, HZS55_18705; acetyl-CoA/propionyl-CoA carboxylase, PccX subunit: HZS55_15590.
Step 2: (S)-Methylmalonyl-CoA <=> (R)-Methylmalonyl-CoA. (R)-Methylmalonyl-CoA <=> (S)-Methylmalonyl-CoA (R02765, EC 5.1.99.1). Catalysed by methylmalonyl-CoA/ethylmalonyl-CoA epimerase: mce (HZS55_18660).
Step 3: (R)-Methylmalonyl-CoA <=> Succinyl-CoA (R00833, EC 5.4.99.2). Catalysed by methylmalonyl-CoA mutase, N-terminal domain: HZS55_11800, HZS55_18670; methylmalonyl-CoA mutase, C-terminal domain: HZS55_09515.

## Further reactions
- Propanoyl-CoA <=> Propenoyl-CoA. Electron-transferring flavoprotein + Propanoyl-CoA <=> Reduced electron-transferring flavoprotein + Propenoyl-CoA (R04432, EC 1.3.8.1). Catalysed by butyryl-CoA dehydrogenase: HZS55_17645.
- Oxaloacetate + Propanoyl-CoA <=> 2-Methylcitrate. 2-Methylcitrate + CoA <=> Propanoyl-CoA + Oxaloacetate + H2O (R00931, EC 2.3.3.5). Catalysed by 2-methylcitrate synthase: HZS55_03475.
- (Z)-But-2-ene-1,2,3-tricarboxylate <=> (2S,3R)-3-Hydroxybutane-1,2,3-tricarboxylate. (2S,3R)-3-Hydroxybutane-1,2,3-tricarboxylate <=> (Z)-But-2-ene-1,2,3-tricarboxylate + H2O (R04425, EC 4.2.1.99). Catalysed by aconitate hydratase A / 2-methylisocitrate dehydratase: HZS55_00435.
- Propanoyl-CoA <=> Propionyladenylate. Propionyladenylate + CoA <=> AMP + Propanoyl-CoA (R00926, EC 6.2.1.1). Catalysed by acetyl-CoA synthetase: acs (HZS55_11740), HZS55_11750, HZS55_19740.
- Propionyladenylate <=> Propanoate. ATP + Propanoate <=> Diphosphate + Propionyladenylate (R01354, EC 6.2.1.1). Catalysed by acetyl-CoA synthetase: acs, HZS55_11750, HZS55_19740.
- Propanoate <=> Propanoyl-CoA. ATP + Propanoate + CoA <=> ADP + Orthophosphate + Propanoyl-CoA (R00920, EC 6.2.1.13). Catalysed by acetate---CoA ligase (ADP-forming): HZS55_15545.
- Propanoyl-CoA => 2-Oxobutanoate. 2 Oxidized ferredoxin + 2-Oxobutanoate + CoA <=> 2 Reduced ferredoxin + Propanoyl-CoA + CO2 + 2 H+ (R01199, EC 1.2.7.1). Catalysed by pyruvate ferredoxin oxidoreductase alpha subunit: HZS55_11830; pyruvate ferredoxin oxidoreductase beta subunit: HZS55_11825.
- Enzyme N6-(dihydrolipoyl)lysine => Enzyme N6-(lipoyl)lysine. Enzyme N6-(dihydrolipoyl)lysine + NAD+ <=> Enzyme N6-(lipoyl)lysine + NADH + H+ (R07618, EC 1.8.1.4). Catalysed by dihydrolipoyl dehydrogenase: lpdA (HZS55_04430).
- beta-Alanine <=> 3-Oxopropanoate. beta-Alanine + 2-Oxoglutarate <=> 3-Oxopropanoate + L-Glutamate (R00908, EC 2.6.1.19). Catalysed by 4-aminobutyrate aminotransferase: HZS55_17995.
- Acetyl-CoA => Malonyl-CoA. ATP + Acetyl-CoA + HCO3- <=> ADP + Orthophosphate + Malonyl-CoA (R00742, EC 6.4.1.2). Catalysed by acetyl-CoA/propionyl-CoA/long-chain acyl-CoA carboxylase, biotin carboxylase, biotin carboxyl carrier protein: HZS55_18735; acetyl-CoA/propionyl-CoA carboxylase carboxyl transferase subunit: HZS55_15595, HZS55_18705; acetyl-CoA/propionyl-CoA carboxylase, PccX subunit: HZS55_15590.
- Succinate <=> Succinyl-CoA. ATP + Succinate + CoA <=> ADP + Orthophosphate + Succinyl-CoA (R00405, EC 6.2.1.5). Catalysed by succinyl-CoA synthetase alpha subunit: sucD (HZS55_10020); succinyl-CoA synthetase beta subunit: sucC (HZS55_10025).
- Glycerone phosphate => Methylglyoxal. Glycerone phosphate <=> Methylglyoxal + Orthophosphate (R01016, EC 4.2.3.3). Catalysed by methylglyoxal synthase: HZS55_00420.
- Hydroxyacetone => Propane-1,2-diol. Propane-1,2-diol + NAD+ <=> Hydroxyacetone + NADH + H+ (R10717, EC 1.1.1.6). Catalysed by glycerol dehydrogenase: HZS55_10675.
- (S)-Lactaldehyde <=> Methylglyoxal. (S)-Lactaldehyde + NAD+ <=> Methylglyoxal + NADH + H+ (R10715, EC 1.1.1.6). Catalysed by glycerol dehydrogenase: HZS55_10675.

## Compounds on the reference map, across all species
Acetyl-CoA; Succinate; Thiamin diphosphate; Malonyl-CoA; Succinyl-CoA; beta-Alanine; Propanoyl-CoA; 2-Oxobutanoate; Glycerone phosphate; Propanoate; (S)-Lactate; 3-Oxopropanoate; (S)-Lactaldehyde; Propanal; Acrylic acid; Methylglyoxal; Propane-1,2-diol; (S)-Methylmalonyl-CoA; Propynoate; Lactoyl-CoA; Propenoyl-CoA; 3-Hydroxypropanoate; (R)-Methylmalonyl-CoA; Methylmalonate; 2-Methylcitrate; beta-Alanyl-CoA; Propanoyl phosphate; (Z)-But-2-ene-1,2,3-tricarboxylate; (2S,3R)-3-Hydroxybutane-1,2,3-tricarboxylate; Hydroxyacetone; 3-Hydroxypropionyl-CoA; Propane-1-ol; Propionyladenylate; 2-Hydroxybutanoic acid; 3-Oxopropionyl-CoA; (S)-Methylmalonate semialdehyde; Enzyme N6-(lipoyl)lysine; Enzyme N6-(dihydrolipoyl)lysine; 2-(alpha-Hydroxypropyl)thiamine diphosphate; Enzyme N6-(S-propyldihydrolipoyl)lysine; 2-Methyl-trans-aconitate

## Modules complete in this genome
- Propanoyl-CoA metabolism, propanoyl-CoA => succinyl-CoA (M00741)

## Related pathways
- Glycolysis / Gluconeogenesis; Citrate cycle (TCA cycle); Glycine, serine and threonine metabolism; Cysteine and methionine metabolism; Valine, leucine and isoleucine degradation; beta-Alanine metabolism; Pyruvate metabolism; C5-Branched dibasic acid metabolism; Pantothenate and CoA biosynthesis
